L-valine biosynthesis in Paucilactobacillus wasatchensis

Class: Amino-acid biosynthesis. Proteins placed by automatic annotation (unreviewed entries).

Sub-pathway: L-valine from pyruvate
Step 4 of 4: branched-chain-amino-acid transaminase (EC 2.6.1.42). Genes: WDC_1442 (A0A0D1A873)
  L-isoleucine + 2-oxoglutarate = (S)-3-methyl-2-oxopentanoate + L-glutamate [RHEA:24801]
  L-leucine + 2-oxoglutarate = 4-methyl-2-oxopentanoate + L-glutamate [RHEA:18321]
  L-valine + 2-oxoglutarate = 3-methyl-2-oxobutanoate + L-glutamate [RHEA:24813]
